Organism: Lolium perenne
Source: MapMan bin assignment (PLAZA 5.0)

Genes assigned to this bin (2):
- V3.Lp_chr1_0G8116
- V3.Lp_chr3_0G14890

MapMan bin: Cell cycle organisation > DNA replication > preinitiation > origin recognition complex > component ORC4
Identifier: 13.2.1.1.4
Parent bin: Cell cycle organisation > DNA replication > preinitiation > origin recognition complex
